Pathway: Pentose phosphate pathway - Toxoplasma gondii
KEGG pathway tgo00030
Organism: Toxoplasma gondii (Eukaryotes > Protists > Alveolates > Apicomplexans)
The steps and any description are KEGG's general ones. This genome's genes are matched to them by orthology.
Class: Metabolism > Carbohydrate metabolism

The pentose phosphate pathway is a process of glucose turnover that produces NADPH as reducing equivalents and pentoses as essential parts of nucleotides. There are two different phases in the pathway. One is irreversible oxidative phase in which glucose-6P is converted to ribulose-5P by oxidative decarboxylation, and NADPH is generated. The other is reversible non-oxidative phase in which phosphorylated sugars are interconverted to generate xylulose-5P, ribulose-5P, and ribose-5P. Phosphoribosyl pyrophosphate (PRPP) formed from ribose-5P is an activated compound used in the biosynthesis of histidine and purine/pyrimidine nucleotides. This pathway map also shows the Entner-Doudoroff pathway where 6-P-gluconate is dehydrated and then cleaved into pyruvate and glyceraldehyde-3P.

Pentose phosphate pathway (Pentose phosphate cycle) (module M00004, complete in this genome):
1. beta-D-Glucose 6-phosphate => D-Glucono-1,5-lactone 6-phosphate. beta-D-Glucose 6-phosphate + NADP+ <=> D-Glucono-1,5-lactone 6-phosphate + NADPH + H+ (R02736, EC 1.1.1.363, 1.1.1.49). Catalysed by glucose-6-phosphate 1-dehydrogenase: TGME49_278830 (7901539), TGME49_294200 (7900218). Alternatively: beta-D-Glucose 6-phosphate + NAD+ <=> D-Glucono-1,5-lactone 6-phosphate + NADH + H+ (R10907, EC 1.1.1.363). Catalysed by glucose-6-phosphate 1-dehydrogenase: TGME49_278830, TGME49_294200.
2. D-Glucono-1,5-lactone 6-phosphate => 6-Phospho-D-gluconate. D-Glucono-1,5-lactone 6-phosphate + H2O <=> 6-Phospho-D-gluconate (R02035, EC 3.1.1.31). Catalysed by 6-phosphogluconolactonase: TGME49_278830.
3. 6-Phospho-D-gluconate => D-Ribulose 5-phosphate. 6-Phospho-D-gluconate + NADP+ <=> D-Ribulose 5-phosphate + CO2 + NADPH + H+ (R01528, EC 1.1.1.44). Catalysed by 6-phosphogluconate dehydrogenase: TGME49_242600 (7894905), TGME49_307850 (7893878). Alternatively: 6-Phospho-D-gluconate + NAD+ <=> D-Ribulose 5-phosphate + CO2 + NADH + H+ (R10221, EC 1.1.1.343). Catalysed by 6-phosphogluconate dehydrogenase: TGME49_242600, TGME49_307850.
4. D-Ribulose 5-phosphate <=> D-Xylulose 5-phosphate (R01529, EC 5.1.3.1). Catalysed by ribulose-phosphate 3-epimerase: TGME49_247670 (7899303).
5. From the product of step 3: D-Ribulose 5-phosphate <=> D-Ribose 5-phosphate. D-Ribose 5-phosphate <=> D-Ribulose 5-phosphate (R01056, EC 5.3.1.6). Catalysed by ribose 5-phosphate isomerase A: TGME49_239310 (7894919).
6. D-Ribose 5-phosphate + D-Xylulose 5-phosphate <=> Sedoheptulose 7-phosphate + D-Glyceraldehyde 3-phosphate. Sedoheptulose 7-phosphate + D-Glyceraldehyde 3-phosphate <=> D-Ribose 5-phosphate + D-Xylulose 5-phosphate (R01641, EC 2.2.1.1). Catalysed by transketolase: TGME49_318310 (7896637).
7. Sedoheptulose 7-phosphate + D-Glyceraldehyde 3-phosphate <=> D-Erythrose 4-phosphate + D-Fructose 6-phosphate (R08575, EC 2.2.1.2). Catalysed by transaldolase: TGME49_229360 (7898384).
8. D-Erythrose 4-phosphate + D-Xylulose 5-phosphate <=> D-Fructose 6-phosphate + D-Glyceraldehyde 3-phosphate. D-Fructose 6-phosphate + D-Glyceraldehyde 3-phosphate <=> D-Erythrose 4-phosphate + D-Xylulose 5-phosphate (R01067, EC 2.2.1.1). Catalysed by transketolase: TGME49_318310.
9. D-Fructose 6-phosphate <=> alpha-D-Glucose 6-phosphate. alpha-D-Glucose 6-phosphate <=> D-Fructose 6-phosphate (R13199, EC 5.3.1.9). Catalysed by glucose-6-phosphate isomerase: GPI (7896917).
10. alpha-D-Glucose 6-phosphate <=> beta-D-Glucose 6-phosphate (R02739, EC 5.3.1.9). Catalysed by glucose-6-phosphate isomerase: GPI.

Further reactions:
  D-Fructose 6-phosphate => D-Fructose 1,6-bisphosphate. ATP + D-Fructose 6-phosphate <=> ADP + D-Fructose 1,6-bisphosphate (R00756, EC 2.7.1.11). Catalysed by 6-phosphofructokinase: TGME49_240890 (7901150).
  D-Fructose 1,6-bisphosphate <=> D-Glyceraldehyde 3-phosphate. D-Fructose 1,6-bisphosphate <=> Glycerone phosphate + D-Glyceraldehyde 3-phosphate (R01068, EC 4.1.2.13). Catalysed by fructose-bisphosphate aldolase, class I: TGME49_236040 (7900118), TGME49_236050 (7900119).
  D-Ribose 5-phosphate <=> 5-Phospho-alpha-D-ribose 1-diphosphate. ATP + D-Ribose 5-phosphate <=> AMP + 5-Phospho-alpha-D-ribose 1-diphosphate (R01049, EC 2.7.6.1). Catalysed by ribose-phosphate pyrophosphokinase: TGME49_220100 (7897882), TGME49_284580 (7896952).
  D-Fructose 6-phosphate <=> D-Fructose 1,6-bisphosphate. Diphosphate + D-Fructose 6-phosphate <=> Orthophosphate + D-Fructose 1,6-bisphosphate (R00764, EC 2.7.1.90). Catalysed by diphosphate-dependent phosphofructokinase: PFKII (7897603).
  D-Fructose 1,6-bisphosphate => D-Fructose 6-phosphate. D-Fructose 1,6-bisphosphate + H2O <=> D-Fructose 6-phosphate + Orthophosphate (R00762, EC 3.1.3.11). Catalysed by fructose-1,6-bisphosphatase I: TGME49_205380 (7897509), TGME49_247510 (7899264).
  alpha-D-Glucose 6-phosphate <=> beta-D-Fructose 6-phosphate (R02740, EC 5.3.1.9). Catalysed by glucose-6-phosphate isomerase: GPI.
  D-Ribose <=> D-Ribose 5-phosphate. ATP + D-Ribose <=> ADP + D-Ribose 5-phosphate (R01051, EC 2.7.1.15). Catalysed by ribokinase: TGME49_305030 (7894118).
  alpha-D-Ribose 1-phosphate <=> D-Ribose 5-phosphate (R01057, EC 5.4.2.2). Catalysed by phosphoglucomutase: GPM1 (7898150), GPM2 (7901217).
  2-Deoxy-D-ribose 5-phosphate <=> D-Glyceraldehyde 3-phosphate. 2-Deoxy-D-ribose 5-phosphate <=> D-Glyceraldehyde 3-phosphate + Acetaldehyde (R01066, EC 4.1.2.4). Catalysed by deoxyribose-phosphate aldolase: TGME49_270650 (7894547), TGME49_318750 (7901233).
  Deoxyribose <=> 2-Deoxy-D-ribose 5-phosphate. 2-Deoxy-D-ribose 5-phosphate + ADP <=> Deoxyribose + ATP (R02750, EC 2.7.1.15). Catalysed by ribokinase: TGME49_305030.

Compounds on the reference map, across all species:
Pyruvate; D-Glucose; D-Fructose 6-phosphate; D-Ribose 5-phosphate; D-Glyceraldehyde 3-phosphate; 5-Phospho-alpha-D-ribose 1-diphosphate; D-Ribose; 3-Phospho-D-glycerate; D-Glucono-1,5-lactone; D-Ribulose 5-phosphate; 2-Dehydro-3-deoxy-D-gluconate; beta-D-Glucose; D-Xylulose 5-phosphate; D-Gluconic acid; D-Glycerate; D-Erythrose 4-phosphate; 6-Phospho-D-gluconate; D-Fructose 1,6-bisphosphate; D-Glyceraldehyde; alpha-D-Ribose 1-phosphate; 2-Phospho-D-glycerate; alpha-D-Glucose 6-phosphate; 2-Deoxy-D-ribose 1-phosphate; 2-Deoxy-D-ribose 5-phosphate; D-Ribose 1,5-bisphosphate; beta-D-Glucose 6-phosphate; D-Ribulose 1,5-bisphosphate; 6-Phospho-2-dehydro-D-gluconate; D-Glucono-1,5-lactone 6-phosphate; Deoxyribose; Sedoheptulose; 2-Amino-2-deoxy-D-gluconate; 2-Dehydro-3-deoxy-6-phospho-D-gluconate; Sedoheptulose 7-phosphate; D-arabino-Hex-3-ulose 6-phosphate; 2-Keto-D-gluconic acid; D-Glucosaminate-6-phosphate

Modules complete in this genome:
  Pentose phosphate pathway (Pentose phosphate cycle) (M00004)
  PRPP biosynthesis, ribose-5P => PRPP (M00005)
  Pentose phosphate pathway, oxidative phase, glucose-6P => ribulose-5P (M00006)
  Pentose phosphate pathway, non-oxidative phase, fructose-6P => ribose-5P (M00007)

Related pathways:
  Glycolysis / Gluconeogenesis; Pentose and glucuronate interconversions; Galactose metabolism; Purine metabolism; Pyrimidine metabolism; Histidine metabolism; Glyoxylate and dicarboxylate metabolism; Vitamin B6 metabolism
